Pathway: Amino sugar and nucleotide sugar metabolism - Telopea speciosissima (New South Wales waratah)
KEGG pathway tss00520
Organism: Telopea speciosissima (New South Wales waratah) (Eukaryotes > Plants > Eudicots > Protea family)
Projected from a reference pathway through KEGG orthologs, so not all of it need apply to this organism.
Class: Metabolism > Glycan biosynthesis and metabolism

UDP-GlcNAc biosynthesis, eukaryotes, Fru-6P => UDP-GlcNAc (module M00892, complete in this genome)
Step 1: D-Fructose 6-phosphate => D-Glucosamine 6-phosphate. L-Glutamine + D-Fructose 6-phosphate <=> L-Glutamate + D-Glucosamine 6-phosphate (R00768, EC 2.6.1.16). Catalysed by glutamine---fructose-6-phosphate transaminase (isomerizing): 122643889, 122672706.
Step 2: D-Glucosamine 6-phosphate => N-Acetyl-D-glucosamine 6-phosphate. Acetyl-CoA + D-Glucosamine 6-phosphate <=> CoA + N-Acetyl-D-glucosamine 6-phosphate (R02058, EC 2.3.1.4). Catalysed by glucosamine-phosphate N-acetyltransferase: 122671523, 122671529.
Step 3: N-Acetyl-D-glucosamine 6-phosphate <=> N-Acetyl-alpha-D-glucosamine 1-phosphate (R08193, EC 5.4.2.3). Catalysed by phosphoacetylglucosamine mutase: 122664002.
Step 4: N-Acetyl-alpha-D-glucosamine 1-phosphate => UDP-N-acetyl-alpha-D-glucosamine. UTP + N-Acetyl-alpha-D-glucosamine 1-phosphate <=> Diphosphate + UDP-N-acetyl-alpha-D-glucosamine (R00416, EC 2.7.7.23). Catalysed by UDP-N-acetylglucosamine/UDP-N-acetylgalactosamine diphosphorylase: 122652009.

UDP-Glc biosynthesis, Glc => UDP-Glc (module M00549, complete in this genome)
Step 1: alpha-D-Glucose => alpha-D-Glucose 6-phosphate. ATP + alpha-D-Glucose <=> ADP + alpha-D-Glucose 6-phosphate (R01786, EC 2.7.1.1). Catalysed by hexokinase: 122643921, 122654226, 122660291, 122663436, 122667877, 122670478.
Step 2: alpha-D-Glucose 6-phosphate <=> D-Glucose 1-phosphate. D-Glucose 1-phosphate <=> alpha-D-Glucose 6-phosphate (R00959, EC 5.4.2.2). Catalysed by phosphoglucomutase: 122646116, 122651500, 122668402.
Step 3: D-Glucose 1-phosphate <=> UDP-glucose. UTP + D-Glucose 1-phosphate <=> Diphosphate + UDP-glucose (R00289, EC 2.7.7.64, 2.7.7.9). Catalysed by UTP--glucose-1-phosphate uridylyltransferase: 122645287, 122646115, 122647133, 122648310, 122665195; UDP-sugar pyrophosphorylase: 122655413, 122657876, 122670080.

UDP-Xyl/L-Ara biosynthesis, UDP-Glc => UDP-Xyl => UDP-L-Ala (module M00997, complete in this genome)
Step 1: UDP-glucose => UDP-glucuronate. UDP-glucose + H2O + 2 NAD+ <=> UDP-glucuronate + 2 NADH + 2 H+ (R00286, EC 1.1.1.22). Catalysed by UDPglucose 6-dehydrogenase: 122641051, 122650364, 122654432, 122671414.
Step 2: UDP-glucuronate => UDP-D-xylose. UDP-glucuronate <=> UDP-D-xylose + CO2 (R01384, EC 4.1.1.35). Catalysed by UDP-glucuronate decarboxylase: 122638554, 122647387, 122649732, 122652407, 122654389, 122659963, 122660133; UDP-apiose/xylose synthase: 122655981, 122671592.
Step 3: UDP-D-xylose <=> UDP-L-arabinose. UDP-L-arabinose <=> UDP-D-xylose (R01473, EC 5.1.3.5). Catalysed by UDP-arabinose 4-epimerase: 122640591, 122649494.

GDP-Man biosynthesis, Man => GDP-Man (module M01015, complete in this genome)
Step 1: D-Mannose => D-Mannose 6-phosphate. ATP + D-Mannose <=> ADP + D-Mannose 6-phosphate (R01326, EC 2.7.1.1). Catalysed by hexokinase: 122643921, 122654226, 122660291, 122663436, 122667877, 122670478.
Step 2: D-Mannose 6-phosphate <=> D-Mannose 1-phosphate (R01818, EC 5.4.2.8). Catalysed by phosphomannomutase: 122663663, 122666779.
Step 3: D-Mannose 1-phosphate <=> GDP-mannose. GTP + D-Mannose 1-phosphate <=> Diphosphate + GDP-mannose (R00885, EC 2.7.7.13). Catalysed by mannose-1-phosphate guanylyltransferase: 122643138, 122645921, 122653257, 122654371, 122670712.

UDP-L-Ara biosynthesis, L-Ala => UDP-L-Ala (module M00998, complete in this genome)
Step 1: L-Arabinose => beta-L-Arabinose 1-phosphate. ATP + L-Arabinose <=> ADP + beta-L-Arabinose 1-phosphate (R01754, EC 2.7.1.46). Catalysed by L-arabinokinase: 122661985.
Step 2: beta-L-Arabinose 1-phosphate <=> UDP-L-arabinose. UTP + beta-L-Arabinose 1-phosphate <=> Diphosphate + UDP-L-arabinose (R03077, EC 2.7.7.64). Catalysed by UDP-sugar pyrophosphorylase: 122655413, 122657876, 122670080.

UDP-GlcA biosynthesis, myo-inositol => GlcA => UDP-GlcA (module M00994, complete in this genome)
Step 1: myo-Inositol => D-Glucuronate. myo-Inositol + Oxygen <=> D-Glucuronate + H2O (R01184, EC 1.13.99.1). Catalysed by inositol oxygenase: 122656136, 122656306, 122656838, 122667204, 122671576.
Step 2: D-Glucuronate => D-Glucuronate 1-phosphate. ATP + D-Glucuronate <=> ADP + D-Glucuronate 1-phosphate (R01476, EC 2.7.1.43). Catalysed by glucuronokinase: 122665292, 122672484.
Step 3: D-Glucuronate 1-phosphate <=> UDP-glucuronate. UTP + D-Glucuronate 1-phosphate <=> Diphosphate + UDP-glucuronate (R01381, EC 2.7.7.64). Catalysed by UDP-sugar pyrophosphorylase: 122655413, 122657876, 122670080.

GDP-L-Fuc biosynthesis, L-Fuc => GDP-L-Fuc (module M01001, complete in this genome)
Step 1: L-Fucose => L-Fucose 1-phosphate. ATP + L-Fucose <=> ADP + L-Fucose 1-phosphate (R03161, EC 2.7.1.52). Catalysed by fucokinase / fucose-1-phosphate guanylyltransferase: 122667273.
Step 2: L-Fucose 1-phosphate <=> GDP-L-fucose. GTP + L-Fucose 1-phosphate <=> Diphosphate + GDP-L-fucose (R01951, EC 2.7.7.30). Catalysed by fucokinase / fucose-1-phosphate guanylyltransferase: 122667273.

Further reactions
  N-Acetyl-alpha-D-galactosamine 1-phosphate <=> UDP-N-acetyl-D-galactosamine. UTP + N-Acetyl-alpha-D-galactosamine 1-phosphate <=> Diphosphate + UDP-N-acetyl-D-galactosamine (R10183, EC 2.7.7.83). Catalysed by UDP-N-acetylglucosamine/UDP-N-acetylgalactosamine diphosphorylase: 122652009.
  N-Acetyl-D-glucosamine => N-Acetyl-D-glucosamine 6-phosphate. ATP + N-Acetyl-D-glucosamine <=> ADP + N-Acetyl-D-glucosamine 6-phosphate (R01201, EC 2.7.1.59). Catalysed by N-acetylglucosamine kinase: 122651360.
  D-Fructose 6-phosphate <=> D-Mannose 6-phosphate. D-Mannose 6-phosphate <=> D-Fructose 6-phosphate (R00772, EC 5.3.1.8). Catalysed by mannose-6-phosphate isomerase: 122645589, 122645590, 122656583, 122666314.
  alpha-D-Galactose 1-phosphate <=> UDP-alpha-D-galactose. UDP-glucose + alpha-D-Galactose 1-phosphate <=> D-Glucose 1-phosphate + UDP-alpha-D-galactose (R00955, EC 2.7.7.12). Catalysed by UDPglucose--hexose-1-phosphate uridylyltransferase: 122638275.
  UDP-glucuronate <=> UDP-D-galacturonate (R01385, EC 5.1.3.6). Catalysed by UDP-glucuronate 4-epimerase: 122646271, 122658586, 122660105, 122664439, 122665228, 122667898.
  UDP-glucose <=> UDP-alpha-D-galactose (R00291, EC 5.1.3.2). Catalysed by UDP-glucose 4-epimerase: 122640467, 122652260, 122652261, 122667693.
  Chitin => N-Acetyl-D-glucosamine. Chitin + H2O <=> N-Acetyl-D-glucosamine + Chitin (R01206, EC 3.2.1.14). Catalysed by chitinase: 122644215, 122650010, 122661152, 122661153, 122662379, 122663130, 122663684, 122666051, 122667857, 122667858, 122667860, 122668397; basic endochitinase B: 122644624, 122645222, 122645507, 122658777, 122669813.
  D-Glucosamine => D-Glucosamine 6-phosphate. ATP + D-Glucosamine <=> ADP + D-Glucosamine 6-phosphate (R01961, EC 2.7.1.1). Catalysed by hexokinase: 122643921, 122654226, 122660291, 122663436, 122667877, 122670478.
  Chitin => Chitobiose. Chitin + H2O <=> Chitobiose + Chitin (R02334, EC 3.2.1.14). Catalysed by chitinase: 122644215, 122650010, 122661152, 122661153, 122662379, 122663130, 122663684, 122666051, 122667857, 122667858, 122667860, 122668397; basic endochitinase B: 122644624, 122645222, 122645507, 122658777, 122669813.
  Chitobiose => N-Acetyl-D-glucosamine. Chitobiose + H2O <=> 2 N-Acetyl-D-glucosamine (R00022, EC 3.2.1.52). Catalysed by hexosaminidase: 122642209, 122644198, 122666663, 122672882.
  alpha-D-Glucose 6-phosphate <=> beta-D-Fructose 6-phosphate (R02740, EC 5.3.1.9). Catalysed by glucose-6-phosphate isomerase: 122658139, 122659730, 122660882.
  alpha-D-Glucose 6-phosphate <=> D-Fructose 6-phosphate (R13199, EC 5.3.1.9). Catalysed by glucose-6-phosphate isomerase: 122658139, 122659730, 122660882.
  D-Glucose 1-phosphate <=> ADP-glucose. ATP + D-Glucose 1-phosphate <=> Diphosphate + ADP-glucose (R00948, EC 2.7.7.27). Catalysed by glucose-1-phosphate adenylyltransferase: 122640466, 122651309, 122657943, 122658151, 122662121, 122663154, 122671258.
  UDP-glucose => UDP-6-sulfoquinovose. UDP-glucose + Sulfite <=> UDP-6-sulfoquinovose + H2O (R05775, EC 3.13.1.1). Catalysed by UDP-sulfoquinovose synthase: 122671312.
  UDP-glucuronate => UDP-apiose. UDP-glucuronate <=> UDP-apiose + CO2 (R01386). Catalysed by UDP-apiose/xylose synthase: 122655981, 122671592.
  UDP-D-xylose => 1,4-beta-D-Xylan. UDP-D-xylose + 1,4-beta-D-Xylan <=> UDP + 1,4-beta-D-Xylan (R03928, EC 2.4.2.24). Catalysed by 1,4-beta-D-xylan synthase: 122646408, 122669454.
  1,4-beta-D-Xylan => D-Xylose. D-Xylose + 1,4-beta-D-Xylan <=> 1,4-beta-D-Xylan + H2O (R01433, EC 3.2.1.37). Catalysed by xylan 1,4-beta-xylosidase: 122639049, 122639122, 122639124, 122640851, 122642781, 122643629, 122643633, 122645653, 122652463, 122657840, 122658908, 122659618, 122661408, 122669495.
  UDP-L-arabinose <=> UDP-L-arabinofuranose (R09009, EC 5.4.99.30). Catalysed by reversibly glycosylated polypeptide / UDP-arabinopyranose mutase: 122654262, 122655329, 122655772, 122665321, 122670425.
  Arabinan => L-Arabinose. Arabinan + H2O <=> Arabinan + L-Arabinose (R01762, EC 3.2.1.55). Catalysed by alpha-L-arabinofuranosidase: 122642096.
  GDP-mannose <=> GDP-L-galactose (R00889, EC 5.1.3.18). Catalysed by GDP-D-mannose 3', 5'-epimerase: 122643955, 122661601.
  GDP-mannose <=> GDP-L-gulose (R07672, EC 5.1.3.18). Catalysed by GDP-D-mannose 3', 5'-epimerase: 122643955, 122661601.
  alpha-D-Galactose 1-phosphate <=> UDP-alpha-D-galactose. UTP + alpha-D-Galactose 1-phosphate <=> Diphosphate + UDP-alpha-D-galactose (R00502, EC 2.7.7.64). Catalysed by UDP-sugar pyrophosphorylase: 122655413, 122657876, 122670080.
  1-Phospho-alpha-D-galacturonate => D-Galacturonate. ATP + D-Galacturonate <=> ADP + 1-Phospho-alpha-D-galacturonate (R01980, EC 2.7.1.44). Catalysed by galacturonokinase: 122662944.
  UDP-D-galacturonate => Pectin. n UDP-D-galacturonate <=> n UDP + Pectin (R05191, EC 2.4.1.43). Catalysed by alpha-1,4-galacturonosyltransferase: 122640471, 122643736, 122644673, 122645730, 122651394, 122651806, 122652375, 122654759, 122655502, 122662145, 122664216, 122664448, 122664699, 122666321, 122668929.
  D-Fructose => D-Fructose 6-phosphate. ATP + D-Fructose <=> ADP + D-Fructose 6-phosphate (R00760, EC 2.7.1.1, 2.7.1.4). Catalysed by hexokinase: 122643921, 122654226, 122660291, 122663436, 122667877, 122670478; fructokinase: 122642067, 122646673, 122652235, 122664981, 122667435, 122667756.
  alpha-D-Xylose 1-phosphate <=> UDP-D-xylose. UTP + alpha-D-Xylose 1-phosphate <=> Diphosphate + UDP-D-xylose (R01471, EC 2.7.7.64). Catalysed by UDP-sugar pyrophosphorylase: 122655413, 122657876, 122670080.
  N-Acetyl-D-galactosamine => N-Acetyl-alpha-D-galactosamine 1-phosphate. N-Acetyl-D-galactosamine + ATP <=> N-Acetyl-alpha-D-galactosamine 1-phosphate + ADP (R08967, EC 2.7.1.157). Catalysed by N-acetylgalactosamine kinase: 122660528, 122671844.

Modules complete in this genome
  UDP-Glc biosynthesis, Glc => UDP-Glc (M00549)
  UDP-GlcNAc biosynthesis, eukaryotes, Fru-6P => UDP-GlcNAc (M00892)
  UDP-L-Ara biosynthesis, L-Ala => UDP-L-Ala (M00998)
  UDP-Xyl/L-Ara biosynthesis, UDP-Glc => UDP-Xyl => UDP-L-Ala (M00997)
  UDP-GlcA/GalA biosynthesis, UDP-Glc => UDP-GlcA => UDP-GalA (M00999)
  UDP-GlcA biosynthesis, myo-inositol => GlcA => UDP-GlcA (M00994)
  UDP-GlcNAc biosynthesis, GlcNAc => UDP-GlcNAc (M01003)
  GDP-Man biosynthesis, Man => GDP-Man (M01015)
  GDP-L-Fuc biosynthesis, L-Fuc => GDP-L-Fuc (M01001)
  GDP-Man biosynthesis, Fru-6P => GDP-Man (M01000)
